Peptidoglycan biosynthesis in Neptunicella marina

Class: Cell wall biogenesis. Proteins placed by automatic annotation (unreviewed entries).

Member: D-alanine--D-alanine ligase (EC 6.3.2.4). Genes: ddl (H8B19_05395, A0A8J6IT29)
  2 D-alanine + ATP = D-alanyl-D-alanine + ADP + phosphate + H(+) [RHEA:11224]
Member: UDP-N-acetylmuramate dehydrogenase (EC 1.3.1.98). Genes: murB (H8B19_18740, A0A8J6J1Y2)
  UDP-N-acetyl-alpha-D-muramate + NADP(+) = UDP-N-acetyl-3-O-(1-carboxyvinyl)-alpha-D-glucosamine + NADPH + H(+) [RHEA:12248]
Member: UDP-N-acetylmuramoyl-L-alanine--D-glutamate ligase (EC 6.3.2.9). Genes: murD (H8B19_05375, A0A8J6ITG9)
  UDP-N-acetyl-alpha-D-muramoyl-L-alanine + D-glutamate + ATP = UDP-N-acetyl-alpha-D-muramoyl-L-alanyl-D-glutamate + ADP + phosphate + H(+) [RHEA:16429]
Member: UDP-N-acetylglucosamine 1-carboxyvinyltransferase (EC 2.5.1.7). Genes: murA (H8B19_05170, A0A8J6IR01)
  phosphoenolpyruvate + UDP-N-acetyl-alpha-D-glucosamine = UDP-N-acetyl-3-O-(1-carboxyvinyl)-alpha-D-glucosamine + phosphate [RHEA:18681]
Member: UDP-N-acetylmuramate--L-alanine ligase (EC 6.3.2.8). Genes: murC (H8B19_05390, A0A8J6IS71)
  UDP-N-acetyl-alpha-D-muramate + L-alanine + ATP = UDP-N-acetyl-alpha-D-muramoyl-L-alanine + ADP + phosphate + H(+) [RHEA:23372]
Member: peptidoglycan glycosyltransferase (EC 2.4.99.28). Genes: rodA (H8B19_01660, A0A8J6IRQ6), mrcB (H8B19_04650, A0A8J6ISR2), ftsW (H8B19_05380, A0A8J6IT68), H8B19_17200 (A0A8J6IUI7)
  [GlcNAc-(1->4)-Mur2Ac(oyl-L-Ala-gamma-D-Glu-L-Lys-D-Ala-D-Ala)](n)-di-trans,octa-cis-undecaprenyl diphosphate + beta-D-GlcNAc-(1->4)-Mur2Ac(oyl-L-Ala-gamma-D-Glu-L-Lys-D-Ala-D-Ala)-di-trans,octa-cis-undecaprenyl diphosphate = [GlcNAc-(1->4)-Mur2Ac(oyl-L-Ala-gamma-D-Glu-L-Lys-D-Ala-D-Ala)](n+1)-di-trans,octa-cis-undecaprenyl diphosphate + di-trans,octa-cis-undecaprenyl diphosphate + H(+) [RHEA:23708]
Member: UDP-N-acetylmuramoyl-tripeptide--D-alanyl-D-alanine ligase (EC 6.3.2.10). Genes: murF (H8B19_05365, A0A8J6LWS1)
  D-alanyl-D-alanine + UDP-N-acetyl-alpha-D-muramoyl-L-alanyl-gamma-D-glutamyl-meso-2,6-diaminopimelate + ATP = UDP-N-acetyl-alpha-D-muramoyl-L-alanyl-gamma-D-glutamyl-meso-2,6-diaminopimeloyl-D-alanyl-D-alanine + ADP + phosphate + H(+) [RHEA:28374]
Member: phospho-N-acetylmuramoyl-pentapeptide-transferase (EC 2.7.8.13). Genes: mraY (H8B19_05370, A0A8J6INS9)
  UDP-N-acetyl-alpha-D-muramoyl-L-alanyl-gamma-D-glutamyl-meso-2,6-diaminopimeloyl-D-alanyl-D-alanine + di-trans,octa-cis-undecaprenyl phosphate = di-trans,octa-cis-undecaprenyl diphospho-N-acetyl-alpha-D-muramoyl-L-alanyl-D-glutamyl-meso-2,6-diaminopimeloyl-D-alanyl-D-alanine + UMP [RHEA:28386]
Member: undecaprenyldiphospho-muramoylpentapeptide beta-N-acetylglucosaminyltransferase (EC 2.4.1.227). Genes: murG (H8B19_05385, A0A8J6ITT7)
  di-trans,octa-cis-undecaprenyl diphospho-N-acetyl-alpha-D-muramoyl-L-alanyl-D-glutamyl-meso-2,6-diaminopimeloyl-D-alanyl-D-alanine + UDP-N-acetyl-alpha-D-glucosamine = di-trans,octa-cis-undecaprenyl diphospho-[N-acetyl-alpha-D-glucosaminyl-(1->4)]-N-acetyl-alpha-D-muramoyl-L-alanyl-D-glutamyl-meso-2,6-diaminopimeloyl-D-alanyl-D-alanine + UDP + H(+) [RHEA:31227]
Other members. Genes: mrdA (H8B19_01655, A0A8J6IQD9), H8B19_01670 (A0A8J6IRJ9), murJ (H8B19_06070, A0A8J6ITB6), murE (H8B19_05360, A0A8J6M156), ftsI (H8B19_05355, A0A8J6M1B2)
